Acetyl-CoA biosynthesis in Sodaliphilus pleomorphus

Class: Metabolic intermediate biosynthesis. Proteins placed by automatic annotation (unreviewed entries).

Sub-pathway: acetyl-CoA from acetate
Step 1 of 2: acetate kinase (EC 2.7.2.1). Genes: ackA (FYJ29_09615, A0A6L5XC86)
  acetate + ATP = acetyl phosphate + ADP [RHEA:11352]
